A KEGG organism pathway
Organism: Streptococcus cristatus (Prokaryotes > Bacteria > Bacilli > Streptococcus)
Projected from a reference pathway through KEGG orthologs, so not all of it need apply to this organism.

## Reaction sequence 1
(1) beta-D-Glucose 6-phosphate => D-Glucono-1,5-lactone 6-phosphate. beta-D-Glucose 6-phosphate + NADP+ <=> D-Glucono-1,5-lactone 6-phosphate + NADPH + H+ (R02736, EC 1.1.1.363, 1.1.1.49). Catalysed by glucose-6-phosphate 1-dehydrogenase: I872_05870. Alternatively: beta-D-Glucose 6-phosphate + NAD+ <=> D-Glucono-1,5-lactone 6-phosphate + NADH + H+ (R10907, EC 1.1.1.363). Catalysed by glucose-6-phosphate 1-dehydrogenase: I872_05870.
(2) D-Glucono-1,5-lactone 6-phosphate => 6-Phospho-D-gluconate. D-Glucono-1,5-lactone 6-phosphate + H2O <=> 6-Phospho-D-gluconate (R02035, EC 3.1.1.31). Catalysed by 6-phosphogluconolactonase: I872_02960.
(3) 6-Phospho-D-gluconate => D-Ribulose 5-phosphate. 6-Phospho-D-gluconate + NADP+ <=> D-Ribulose 5-phosphate + CO2 + NADPH + H+ (R01528, EC 1.1.1.44). Catalysed by 6-phosphogluconate dehydrogenase: I872_07795. Alternatively: 6-Phospho-D-gluconate + NAD+ <=> D-Ribulose 5-phosphate + CO2 + NADH + H+ (R10221, EC 1.1.1.343). Catalysed by 6-phosphogluconate dehydrogenase: I872_07795.

## Reaction sequence 2 (genes listed for only part of it)
(1) beta-D-Glucose 6-phosphate => D-Glucono-1,5-lactone 6-phosphate. Reaction R02736 (I872_05870), as in step 1 of reaction sequence 1. Alternatively: Reaction R10907 (I872_05870), as in step 1 of reaction sequence 1.
(2) D-Glucono-1,5-lactone 6-phosphate => 6-Phospho-D-gluconate. Reaction R02035 (I872_02960), as in step 2 of reaction sequence 1.
(3) 6-Phospho-D-gluconate => D-Ribulose 5-phosphate. Reaction R01528 (I872_07795), as in step 3 of reaction sequence 1. Alternatively: Reaction R10221 (I872_07795), as in step 3 of reaction sequence 1.
(4) D-Ribulose 5-phosphate <=> D-Xylulose 5-phosphate (R01529, EC 5.1.3.1). Catalysed by ribulose-phosphate 3-epimerase: I872_09200.
(5) From the product of step 3: D-Ribulose 5-phosphate <=> D-Ribose 5-phosphate. D-Ribose 5-phosphate <=> D-Ribulose 5-phosphate (R01056, EC 5.3.1.6). Catalysed by ribose 5-phosphate isomerase A: I872_02490.
(6) D-Ribose 5-phosphate + D-Xylulose 5-phosphate <=> Sedoheptulose 7-phosphate + D-Glyceraldehyde 3-phosphate. Sedoheptulose 7-phosphate + D-Glyceraldehyde 3-phosphate <=> D-Ribose 5-phosphate + D-Xylulose 5-phosphate (R01641, EC 2.2.1.1). Catalysed by transketolase: I872_06210.
(7) Sedoheptulose 7-phosphate + D-Glyceraldehyde 3-phosphate <=> D-Erythrose 4-phosphate + D-Fructose 6-phosphate. Reaction R08575. No gene is listed for this step.
(8) D-Erythrose 4-phosphate + D-Xylulose 5-phosphate <=> D-Fructose 6-phosphate + D-Glyceraldehyde 3-phosphate. D-Fructose 6-phosphate + D-Glyceraldehyde 3-phosphate <=> D-Erythrose 4-phosphate + D-Xylulose 5-phosphate (R01067, EC 2.2.1.1). Catalysed by transketolase: I872_06210.
(9) D-Fructose 6-phosphate <=> alpha-D-Glucose 6-phosphate. alpha-D-Glucose 6-phosphate <=> D-Fructose 6-phosphate (R13199, EC 5.3.1.9). Catalysed by glucose-6-phosphate isomerase: pgi (I872_09600).
(10) alpha-D-Glucose 6-phosphate <=> beta-D-Glucose 6-phosphate (R02739, EC 5.3.1.9). Catalysed by glucose-6-phosphate isomerase: pgi.

## Reaction sequence 3 (genes listed for only part of it)
(1) D-Ribulose 5-phosphate + Formaldehyde <=> D-arabino-Hex-3-ulose 6-phosphate. Reaction R05338. No gene is listed for this step.
(2) D-arabino-Hex-3-ulose 6-phosphate <=> D-Fructose 6-phosphate. Reaction R05339. No gene is listed for this step.
(3) D-Fructose 6-phosphate => D-Fructose 1,6-bisphosphate. ATP + D-Fructose 6-phosphate <=> ADP + D-Fructose 1,6-bisphosphate (R00756, EC 2.7.1.11). Catalysed by 6-phosphofructokinase 1: I872_06895.
(4) D-Fructose 1,6-bisphosphate <=> D-Glyceraldehyde 3-phosphate. D-Fructose 1,6-bisphosphate <=> Glycerone phosphate + D-Glyceraldehyde 3-phosphate (R01068, EC 4.1.2.13). Catalysed by fructose-bisphosphate aldolase, class II: I872_08015.

## Further reactions
* D-Ribose 5-phosphate <=> 5-Phospho-alpha-D-ribose 1-diphosphate. ATP + D-Ribose 5-phosphate <=> AMP + 5-Phospho-alpha-D-ribose 1-diphosphate (R01049, EC 2.7.6.1). Catalysed by ribose-phosphate pyrophosphokinase: I872_00090, I872_04745.
* D-Glyceraldehyde 3-phosphate => 3-Phospho-D-glycerate. D-Glyceraldehyde 3-phosphate + NADP+ + H2O <=> 3-Phospho-D-glycerate + NADPH + H+ (R01058, EC 1.2.1.9). Catalysed by glyceraldehyde-3-phosphate dehydrogenase (NADP+): I872_02360.
* alpha-D-Glucose 6-phosphate <=> beta-D-Fructose 6-phosphate (R02740, EC 5.3.1.9). Catalysed by glucose-6-phosphate isomerase: pgi.
* alpha-D-Ribose 1-phosphate <=> D-Ribose 5-phosphate (R01057, EC 5.4.2.2, 5.4.2.7). Catalysed by phosphoglucomutase: I872_04700; phosphopentomutase: I872_02495.
* 2-Deoxy-D-ribose 1-phosphate <=> 2-Deoxy-D-ribose 5-phosphate (R02749, EC 5.4.2.7). Catalysed by phosphopentomutase: I872_02495.
* 2-Deoxy-D-ribose 5-phosphate <=> D-Glyceraldehyde 3-phosphate. 2-Deoxy-D-ribose 5-phosphate <=> D-Glyceraldehyde 3-phosphate + Acetaldehyde (R01066, EC 4.1.2.4). Catalysed by deoxyribose-phosphate aldolase: I872_03545.

This pathway is Pentose phosphate pathway - Streptococcus cristatus.
KEGG pathway soi00030
Class: Metabolism > Carbohydrate metabolism

## Modules complete in this genome
* PRPP biosynthesis, ribose-5P => PRPP (M00005)
* Pentose phosphate pathway, oxidative phase, glucose-6P => ribulose-5P (M00006)
